Organism: Mus musculus (translated from human by orthology)
Evidence: text mining, prediction, high-throughput screens or automatic expansion of pathway diagrams; not curated as such by hand

Text-mined or predicted regulation:
Atf2 (Cyclic AMP-dependent transcription factor ATF-2) induces transcription of [this gene product] [ExTRI; PMID 16714290]
Transcription factors without a cited paper, each regulates transcription of [this gene product]: Cebpa, Ctcf, Esr1, Gata3, Hnf4a, Tfap2c [PAZAR, DoRothEA confidence D]; Nr5a2, Znf592 [ReMap, DoRothEA confidence D]

Target: Pglyrp2
Identifier: Q8VCS0
Protein name: N-acetylmuramoyl-L-alanine amidase